Atrazine degradation - Yoonia phaeophyticola
KEGG pathway yphy00791
Organism: Yoonia phaeophyticola (Prokaryotes > Bacteria > Alphaproteobacteria > Yoonia)
Genes are placed on KEGG's reference pathway by orthology. The organism may not use every step.
Class: Metabolism > Xenobiotics biodegradation and metabolism

## Reactions
Urea => CO2. Urea + H2O <=> CO2 + 2 Ammonia (R00131, EC 3.5.1.5). Catalysed by urease subunit alpha: ureC (AABB29_18670); urease subunit beta: AABB29_18680; urease subunit gamma: AABB29_18685.
Urea-1-carboxylate => CO2. Urea-1-carboxylate + H2O <=> 2 CO2 + 2 Ammonia (R00005, EC 3.5.1.54). Catalysed by allophanate hydrolase: AABB29_20540.
Urea => HCO3-. Urea + 2 H2O <=> HCO3- + 2 Ammonia (R13420, EC 3.5.1.5). Catalysed by urease subunit alpha: ureC; urease subunit beta: AABB29_18680; urease subunit gamma: AABB29_18685.
